Coenzyme F0 biosynthesis in Streptomyces aidingensis

Class: Cofactor biosynthesis. Proteins placed by automatic annotation (unreviewed entries).

Member: 5-amino-6-(D-ribitylamino)uracil--L-tyrosine 4-hydroxyphenyl transferase (EC 2.5.1.147); 7,8-didemethyl-8-hydroxy-5-deazariboflavin synthase (EC 4.3.1.32). Genes: SAMN05421773_102294 (A0A1I1H8Z2)
  5-amino-6-(D-ribitylamino)uracil + L-tyrosine + S-adenosyl-L-methionine = 5-amino-5-(4-hydroxybenzyl)-6-(D-ribitylimino)-5,6-dihydrouracil + 2-iminoacetate + 5'-deoxyadenosine + L-methionine + H(+) [RHEA:55200]
  5-amino-5-(4-hydroxybenzyl)-6-(D-ribitylimino)-5,6-dihydrouracil + S-adenosyl-L-methionine = 7,8-didemethyl-8-hydroxy-5-deazariboflavin + 5'-deoxyadenosine + L-methionine + NH4(+) + H(+) [RHEA:55204]
